Type II secretion/Type IV pili in Aquaspirillum LM1

Genome GCF_002002905.1 (Betaproteobacteria); 8 of 27 orthologous groups present.

- GspD, Type II/type III secretion systems/type IV pilus secretin GspD/PulD/PilQ/YscC/InvG/EscC/HrcC,GspD/ SctC family (COG1450): BXU06_RS00415 (WP_077295987.1, 631 aa)
- GspE, Type II secretion system/type IV pilus assembly ATPase GspE/PulE/PilB (COG2804): BXU06_RS00430 (WP_077295990.1, 565 aa)
- GspF, Type II secretion system/type IV pilus membrane platform protein GspF/PulF/PilC (COG1459): BXU06_RS00435 (WP_077295991.1, 401 aa)
- GspO, Type II secretion system/type IV prepilin peptidase GspO/PulO/PilD (COG1989): BXU06_RS02620 (WP_150125066.1, 269 aa)
- GspO, Type II secretion system/type IV prepilin peptidase GspO/PulO/PilD (COG2165): BXU06_RS00455 (WP_077295995.1, 169 aa), BXU06_RS11815 (WP_077299768.1, 199 aa), BXU06_RS11820 (WP_077299769.1, 258 aa)
- FimV, Type IV pilus assembly protein FimV (COG3170): BXU06_RS05560 (WP_216352546.1, 1012 aa), BXU06_RS13275 (WP_150125207.1, 128 aa)
- PilF, Type IV pilus assembly pilotin PilF, contains TPR repeats (COG3063): BXU06_RS04845 (WP_077297351.1, 779 aa), BXU06_RS09035 (WP_253189432.1, 416 aa), BXU06_RS09510 (WP_077298977.1, 459 aa), BXU06_RS14465 (WP_077301125.1, 1738 aa)
- PilT, Type IV pilus retraction ATPase PilT/PilU (COG2805): BXU06_RS16510 (WP_077302170.1, 347 aa)
Not found in this genome: EpsS (COG6003), FimT (COG4970), GspC (COG3031), GspL (COG4972), GspM (COG3166), GspN (COG6001), GspS (COG6002), ComE (COG4796), PulJ (COG4795), PilO (COG3167), PilA (COG4969), PilE (COG4968), PilJ (COG6004), PilV (COG4967), PilW (COG4966), PilX (COG4726), PilY1 (COG3419), PilX2 (COG6006), PilY2 (COG6005)
